A KEGG organism pathway
Organism: Desulfocurvibacter africanus subsp. africanus (Prokaryotes > Bacteria > Thermodesulfobacteriota > Desulfocurvibacter)
Genes are placed on KEGG's reference pathway by orthology. The organism may not use every step.
Only part of this genome's gene assignments is listed here.

## Reactions
  L-Aspartate 4-semialdehyde <=> L-Homoserine. L-Homoserine + NAD+ <=> L-Aspartate 4-semialdehyde + NADH + H+ (R01773, EC 1.1.1.3). Catalysed by homoserine dehydrogenase: Desaf_2664.
  L-Aspartate 4-semialdehyde <=> L-Homoserine. L-Homoserine + NADP+ <=> L-Aspartate 4-semialdehyde + NADPH + H+ (R01775, EC 1.1.1.3). Catalysed by homoserine dehydrogenase: Desaf_2664.
  O-Phospho-L-homoserine => L-Threonine. O-Phospho-L-homoserine + H2O <=> L-Threonine + Orthophosphate (R01466, EC 4.2.3.1). Catalysed by threonine synthase: Desaf_3212.
  L-Threonine <=> Glycine. L-Threonine <=> Glycine + Acetaldehyde (R00751, EC 4.1.2.48). Catalysed by threonine aldolase: Desaf_0563.
  Glycine <=> L-Allothreonine. L-Allothreonine <=> Glycine + Acetaldehyde (R06171, EC 4.1.2.48). Catalysed by threonine aldolase: Desaf_0563.
  L-Serine => L-Tryptophan. L-Serine + Indoleglycerol phosphate <=> L-Tryptophan + D-Glyceraldehyde 3-phosphate + H2O (R02722, EC 4.2.1.20). Catalysed by tryptophan synthase alpha chain: Desaf_1870.

Name of this pathway: Glycine, serine and threonine metabolism - Desulfocurvibacter africanus subsp. africanus
KEGG pathway daf00260
Class: Metabolism > Amino acid metabolism
